NAD biosynthesis in Candidatus Viadribacter manganicus A272

Genome GCF_001679665.1 (Alphaproteobacteria); 6 of 9 orthologous groups present.

- NadB, Aspartate oxidase (COG0029; EC 1.4.3.16): ATE48_RS16475 (WP_066773424.1, 495 aa)
- NadA, Quinolinate synthase (COG0379; EC 2.5.1.72): ATE48_RS16485 (WP_066773429.1, 386 aa)
- NadC, Nicotinate-nucleotide pyrophosphorylase (COG0157; EC 2.4.2.19): ATE48_RS16470 (WP_066773422.1, 281 aa)
- NadD, Nicotinate mononucleotide adenylyltransferase (COG1057; EC 2.7.7.18): ATE48_RS09755 (WP_066770748.1, 183 aa)
- NadE, NAD+ synthase (COG0171; EC 6.3.1.5): ATE48_RS05910 (WP_066768875.1, 674 aa)
- PncC, Nicotinamide mononucleotide deamidase (COG1546; EC 3.5.1.42): ATE48_RS00500 (WP_066774450.1, 163 aa)
Not found in this genome: PncB (COG1488), NadR (COG1056), NadR3 (COG3172)
